Pathway: Galactose metabolism - Paenarthrobacter ureafaciens
KEGG pathway pue00052
Organism: Paenarthrobacter ureafaciens (Prokaryotes > Bacteria > Actinomycetota > Paenarthrobacter)
Derived from the reference map by orthology, which does not show that the pathway is active here.
Class: Metabolism > Carbohydrate metabolism

## Galactose degradation, Leloir pathway, galactose => alpha-D-glucose-1P (module M00632, complete in this genome)
(1) D-Galactose <=> alpha-D-Galactose (R10619, EC 5.1.3.3). Catalysed by aldose 1-epimerase: FV140_06430, FV140_19310.
(2) alpha-D-Galactose => alpha-D-Galactose 1-phosphate. ATP + alpha-D-Galactose <=> ADP + alpha-D-Galactose 1-phosphate (R01092, EC 2.7.1.6). Catalysed by galactokinase: galK (FV140_06420).
(3) alpha-D-Galactose 1-phosphate + UDP-glucose <=> UDP-alpha-D-galactose + D-Glucose 1-phosphate. UDP-glucose + alpha-D-Galactose 1-phosphate <=> D-Glucose 1-phosphate + UDP-alpha-D-galactose (R00955, EC 2.7.7.12). Catalysed by UDPglucose--hexose-1-phosphate uridylyltransferase: galT (FV140_06425).
(4) UDP-alpha-D-galactose <=> UDP-glucose. UDP-glucose <=> UDP-alpha-D-galactose (R00291, EC 5.1.3.2). Catalysed by UDP-glucose 4-epimerase: FV140_00480, galE (FV140_15320).

## Further reactions
UDP-alpha-D-galactose <=> UDP-alpha-D-galactofuranose (R00505, EC 5.4.99.9). Catalysed by UDP-galactopyranose mutase: glf (FV140_14715).
D-Galactonate => 2-Dehydro-3-deoxy-D-galactonate. D-Galactonate <=> 2-Dehydro-3-deoxy-D-galactonate + H2O (R03033, EC 4.2.1.6). Catalysed by galactonate dehydratase: FV140_01280.
D-Tagatose 6-phosphate <=> D-Tagatose 1,6-bisphosphate. D-Tagatose 6-phosphate + ATP <=> D-Tagatose 1,6-bisphosphate + ADP (R03236, EC 2.7.1.11). Catalysed by 6-phosphofructokinase 2: FV140_09150; ATP-dependent phosphofructokinase / diphosphate-dependent phosphofructokinase: FV140_09715, FV140_16230.
D-Tagatose 1,6-bisphosphate <=> Glycerone phosphate + D-Glyceraldehyde 3-phosphate (R01069, EC 4.1.2.40). Catalysed by tagatose 1,6-diphosphate aldolase GatY/KbaY: FV140_01165.
D-Tagatose 6-phosphate <=> D-Tagatose 1,6-bisphosphate. CTP + D-Tagatose 6-phosphate <=> CDP + D-Tagatose 1,6-bisphosphate (R03237, EC 2.7.1.11). Catalysed by 6-phosphofructokinase 2: FV140_09150.
D-Tagatose 6-phosphate <=> D-Tagatose 1,6-bisphosphate. UTP + D-Tagatose 6-phosphate <=> UDP + D-Tagatose 1,6-bisphosphate (R03238, EC 2.7.1.11). Catalysed by 6-phosphofructokinase 2: FV140_09150.
D-Tagatose 6-phosphate <=> D-Tagatose 1,6-bisphosphate. ITP + D-Tagatose 6-phosphate <=> IDP + D-Tagatose 1,6-bisphosphate (R03239, EC 2.7.1.11). Catalysed by 6-phosphofructokinase 2: FV140_09150.
D-Galactose <=> D-Tagatose (R13545, EC 5.3.1.4). Catalysed by L-arabinose isomerase: araA (FV140_19305).
Lactose => alpha-D-Glucose + D-Galactose. Lactose + H2O <=> alpha-D-Glucose + D-Galactose (R01678, EC 3.2.1.23). Catalysed by beta-galactosidase: FV140_16470.
alpha-D-Glucose <=> alpha-D-Glucose 6-phosphate. ATP + alpha-D-Glucose <=> ADP + alpha-D-Glucose 6-phosphate (R01786, EC 2.7.1.2). Catalysed by glucokinase: FV140_03840, FV140_07200, FV140_08325, FV140_09170.
Galactan => D-Galactose. Galactan + H2O <=> D-Galactose + Galactan (R01105, EC 3.2.1.23). Catalysed by beta-galactosidase: FV140_16470; beta-galactosidase: FV140_15510, FV140_17415.
Sucrose => D-Glucose + D-Fructose. Sucrose + H2O <=> D-Fructose + D-Glucose (R00801, EC 3.2.1.20, 3.2.1.26). Catalysed by alpha-glucosidase: FV140_16375; beta-fructofuranosidase: FV140_02970, FV140_16825.
Raffinose => Melibiose. Raffinose + H2O <=> Melibiose + D-Fructose (R02410, EC 3.2.1.26). Catalysed by beta-fructofuranosidase: FV140_02970, FV140_16825.
Stachyose => D-Gal alpha 1->6D-Gal alpha 1->6D-Glucose. Stachyose + H2O <=> D-Gal alpha 1->6D-Gal alpha 1->6D-Glucose + D-Fructose (R03635, EC 3.2.1.26). Catalysed by beta-fructofuranosidase: FV140_02970, FV140_16825.
D-Glucose 1-phosphate <=> UDP-glucose. UTP + D-Glucose 1-phosphate <=> Diphosphate + UDP-glucose (R00289, EC 2.7.7.9). Catalysed by UTP--glucose-1-phosphate uridylyltransferase: galU (FV140_15620).
D-Glucose 1-phosphate <=> alpha-D-Glucose 6-phosphate (R00959, EC 5.4.2.2). Catalysed by phosphoglucomutase: FV140_00355.

## Modules complete in this genome
Galactose degradation, Leloir pathway, galactose => alpha-D-glucose-1P (M00632)
UDP-Gal biosynthesis, Gal => UDP-Gal (M00554)
UDP-Galf biosynthesis, UDP-Glc => UDP-Galf (M01004)
